Methylglyoxal degradation in Nitrosomonas communis

Class: Secondary metabolite metabolism. Proteins placed by automatic annotation (unreviewed entries).

Sub-pathway: (R)-lactate from methylglyoxal
Step 1 of 2: lactoylglutathione lyase (EC 4.4.1.5). Genes: AAW31_11970 (A0A0F7KHQ7), SAMN05421863_10359 (A0A1I4RSY5)
  (R)-S-lactoylglutathione = methylglyoxal + glutathione [RHEA:19069]
Step 2 of 2: hydroxyacylglutathione hydrolase (EC 3.1.2.6). Genes: gloB (AAW31_00865, A0A0F7KAU3), gloB (SAMN05421863_100237, A0A1I4JGI8)
  an S-(2-hydroxyacyl)glutathione + H2O = a 2-hydroxy carboxylate + glutathione + H(+) [RHEA:21864]
